MapMan bin: RNA biosynthesis > DNA-dependent RNA polymerase (Pol) complexes > Pol III catalytic components
Species: Lupinus albus
Database: MapMan bin assignment (PLAZA 5.0)
Identifier: 15.1.3
Parent bin: RNA biosynthesis > DNA-dependent RNA polymerase (Pol) complexes
Child terms with annotated genes: RNA biosynthesis > DNA-dependent RNA polymerase (Pol) complexes > Pol III catalytic components > subunit 1 (1); RNA biosynthesis > DNA-dependent RNA polymerase (Pol) complexes > Pol III catalytic components > subunit 2 (1)

RNA biosynthesis > DNA-dependent RNA polymerase (Pol) complexes > Pol III catalytic components > subunit 1 (1):
- Lalb_Chr01g0003921

RNA biosynthesis > DNA-dependent RNA polymerase (Pol) complexes > Pol III catalytic components > subunit 2 (1):
Lalb_Chr01g0000861
